# Protein biosynthesis > ribosome biogenesis > small ribosomal subunit (SSU) > SSU processome > pre-40S ribosomal subunit nuclear assembly > UtpB module > assembly factor (UTP21)

Organism: Brassica napus
Source: MapMan bin assignment (PLAZA 5.0)

Genes assigned to this bin (2):
- A03p30240
- C03p36490

Identifier: 17.1.3.2.1.3.2
Parent bin: Protein biosynthesis > ribosome biogenesis > small ribosomal subunit (SSU) > SSU processome > pre-40S ribosomal subunit nuclear assembly > UtpB module
